One subsystem of Path2Models BMID000000141464, a genome-scale metabolic model of Arabidopsis lyrata subsp. lyrata: 3 reactions and 2 genes.
The model assigns no subsystems; reactions are grouped by the KEGG pathway of their KEGG reaction, so a group may be only a fragment of its pathway. Arrows are two-way because the pipeline did not curate directions.

1. Cholesterol:NADP+ delta7-oxidoreductase, EC 1.3.1.21
   H(+) + NADPH + cholesta-5,7-dien-3beta-ol <=> cholesterol + NADP(+)  (intracellular)
   Genes: LOC9330313 [ARALYDRAFT_474170]

2. 2-trans,6-trans-farnesol:NADP+ 1-oxidoreductase, EC 1.1.1.216
   H(+) + (2E,6E)-farnesal + NADPH <=> (2E,6E)-farnesol + NADP(+)  (intracellular)
   Genes: LOC9305289 [ARALYDRAFT_656688]

3. R08145
   Farnesol <=> Farnesal  (intracellular)
   Genes: LOC9305289 [ARALYDRAFT_656688]

Genes: LOC9330313, LOC9305289

Subsystem: Insect hormone biosynthesis